Pathway: Pinene, camphor and geraniol degradation - Francisella uliginis
KEGG pathway frx00907
Organism: Francisella uliginis (Prokaryotes > Bacteria > other Gammaproteobacteria > Francisella)
Projected from a reference pathway through KEGG orthologs, so not all of it need apply to this organism.
Class: Metabolism > Metabolism of terpenoids and polyketides

Reactions
  7-Methyl-3-oxo-6-octenoyl-CoA => 5-Methylhex-4-enoyl-CoA. 7-Methyl-3-oxo-6-octenoyl-CoA + CoA <=> 5-Methylhex-4-enoyl-CoA + Acetyl-CoA (R08091, EC 2.3.1.16). Catalysed by acetyl-CoA acyltransferase: F7310_02760.
  5-Methyl-3-oxo-4-hexenoyl-CoA => 3-Methylcrotonyl-CoA. 5-Methyl-3-oxo-4-hexenoyl-CoA + CoA <=> 3-Methylcrotonyl-CoA + Acetyl-CoA (R08095, EC 2.3.1.16). Catalysed by acetyl-CoA acyltransferase: F7310_02760.
